Organism: Vibrio inusitatus NBRC 102082. Proteins placed by automatic annotation (unreviewed entries).

Sub-pathway: prephenate from chorismate
Step 1 of 1: chorismate mutase (EC 5.4.99.5); prephenate dehydrogenase (EC 1.3.1.12). Genes: VIN01S_14490 (A0A4Y3HUH2)
  chorismate = prephenate [RHEA:13897]
  prephenate + NAD(+) = 3-(4-hydroxyphenyl)pyruvate + CO2 + NADH [RHEA:13869]
Step 1 of 1: chorismate mutase (EC 5.4.99.5); prephenate dehydratase (EC 4.2.1.51). Genes: VIN01S_14540 (A0A4Y3HV72)
  chorismate = prephenate [RHEA:13897]
  prephenate + H(+) = 3-phenylpyruvate + CO2 + H2O [RHEA:21648]

Pathway: prephenate biosynthesis (metabolic intermediate biosynthesis) in Vibrio inusitatus NBRC 102082.
